A KEGG organism pathway
Organism: Aeromonas rivuli (Prokaryotes > Bacteria > other Gammaproteobacteria > Aeromonas)
Genes are placed on KEGG's reference pathway by orthology. The organism may not use every step.

Reactions:
  Benzoyl phosphate => Benzoate. Benzoyl phosphate + H2O <=> Benzoate + Orthophosphate (R01421, EC 3.6.1.7). Catalysed by acylphosphatase: yccX (KYK33_09770).
  Phenol => 4-Hydroxybenzoate. 4-Hydroxybenzoate <=> Phenol + CO2 (R01238, EC 4.1.1.61). Catalysed by flavin prenyltransferase: KYK33_04060.
  Benzamide => Benzoate. Benzamide + H2O <=> Benzoate + Ammonia (R05590, EC 3.5.1.4). Catalysed by amidase: KYK33_16970.

Name of this pathway: Aminobenzoate degradation - Aeromonas rivuli
KEGG pathway ariv00627
Class: Metabolism > Xenobiotics biodegradation and metabolism
